# Folate biosynthesis - Paenarthrobacter ilicis
KEGG pathway pil00790
Organism: Paenarthrobacter ilicis (Prokaryotes > Bacteria > Actinomycetota > Paenarthrobacter)
Genes are placed on KEGG's reference pathway by orthology. The organism may not use every step.
Only part of this genome's gene assignments is listed here.
Class: Metabolism > Metabolism of cofactors and vitamins

Reactions:
* Chorismate => 4-Amino-4-deoxychorismate. Chorismate + L-Glutamine <=> 4-Amino-4-deoxychorismate + L-Glutamate (R01716, EC 2.6.1.85). Catalysed by para-aminobenzoate synthetase component II: GMCHHGAN_000026.
